A KEGG organism pathway
Organism: Acetobacterium malicum subsp. dehalogenans (Prokaryotes > Bacteria > Clostridia > Acetobacterium)
Genes are placed on KEGG's reference pathway by orthology. The organism may not use every step.
Only part of this genome's gene assignments is listed here.

[Reactions]
* Acetyl-CoA <=> Acetyl phosphate. Acetyl-CoA + Orthophosphate <=> CoA + Acetyl phosphate (R00230, EC 2.3.1.8). Catalysed by putative phosphotransacetylase: pduL (ACIUZZ_05060), pduL (ACIUZZ_14020).

This pathway is Taurine and hypotaurine metabolism - Acetobacterium malicum subsp. dehalogenans.
KEGG pathway amaj00430
Class: Metabolism > Metabolism of other amino acids

[Modules complete in this genome]
* Phosphate acetyltransferase-acetate kinase pathway, acetyl-CoA => acetate (M00579)
